Organism: Vaccinium macrocarpon
Source: MapMan bin assignment (PLAZA 5.0)

Receptor complex (2):
vmacro10063, vmacro17112

MapMan bin: Phytohormone action > jasmonic acid > perception and signal transduction
Identifier: 11.7.2
Parent bin: Phytohormone action > jasmonic acid
Child terms with annotated genes: Phytohormone action > jasmonic acid > perception and signal transduction > receptor complex (2)
